Pathway: Glycine, serine and threonine metabolism - Desulfoferula mesophila
KEGG pathway dmp00260
Organism: Desulfoferula mesophila (Prokaryotes > Bacteria > Thermodesulfobacteriota > Desulfoferula)
The steps and any description are KEGG's general ones. This genome's genes are matched to them by orthology.
Class: Metabolism > Amino acid metabolism

Glycine cleavage system (module M00621, complete in this genome)
1. Glycine + Lipoylprotein <=> [Protein]-S8-aminomethyldihydrolipoyllysine + CO2 (R03425, EC 1.4.4.2). Catalysed by glycine cleavage system P protein (glycine dehydrogenase) subunit 1: gcvPA (FAK_29920); glycine cleavage system P protein (glycine dehydrogenase) subunit 2: gcvPB (FAK_29910).
2. [Protein]-S8-aminomethyldihydrolipoyllysine + Tetrahydrofolate <=> Dihydrolipoylprotein + 5,10-Methylenetetrahydrofolate + Ammonia (R04125, EC 2.1.2.10). Catalysed by glycine cleavage system T protein (aminomethyltransferase): FAK_29940.
3. Dihydrolipoylprotein => Lipoylprotein. Dihydrolipoylprotein + NAD+ <=> Lipoylprotein + NADH + H+ (R03815, EC 1.8.1.4). Catalysed by dihydrolipoyl dehydrogenase: acoL (FAK_08370), FAK_17430, FAK_25900.
4. From the substrate of step 2: Glycine + Tetrahydrofolate => Ammonia + 5,10-Methylenetetrahydrofolate. Glycine + Tetrahydrofolate + NAD+ <=> 5,10-Methylenetetrahydrofolate + Ammonia + CO2 + NADH + H+ (R01221, EC 1.4.1.27). Catalysed by glycine cleavage system P protein (glycine dehydrogenase) subunit 1: gcvPA; glycine cleavage system P protein (glycine dehydrogenase) subunit 2: gcvPB; dihydrolipoyl dehydrogenase: acoL, FAK_17430, FAK_25900; glycine cleavage system T protein (aminomethyltransferase): FAK_29940; glycine cleavage system H protein: gcvH (FAK_04500), gcvH (FAK_17410), gcvH (FAK_17500), gcvH (FAK_21890), gcvH (FAK_29930), gcvH (FAK_38710).

Threonine biosynthesis, aspartate => homoserine => threonine (module M00018, partly present)
1. L-Aspartate => 4-Phospho-L-aspartate. ATP + L-Aspartate <=> ADP + 4-Phospho-L-aspartate (R00480, EC 2.7.2.4). Catalysed by aspartate kinase: FAK_01740.
2. 4-Phospho-L-aspartate => L-Aspartate 4-semialdehyde. L-Aspartate 4-semialdehyde + Orthophosphate + NADP+ <=> 4-Phospho-L-aspartate + NADPH + H+ (R02291, EC 1.2.1.11). Catalysed by aspartate-semialdehyde dehydrogenase: asd (FAK_33230).
3. L-Aspartate 4-semialdehyde <=> L-Homoserine. L-Homoserine + NAD+ <=> L-Aspartate 4-semialdehyde + NADH + H+ (R01773, EC 1.1.1.3). Catalysed by homoserine dehydrogenase: hom (FAK_25970). Alternatively: L-Homoserine + NADP+ <=> L-Aspartate 4-semialdehyde + NADPH + H+ (R01775, EC 1.1.1.3). Catalysed by homoserine dehydrogenase: hom.
4. L-Homoserine => O-Phospho-L-homoserine. Reaction R01771. No gene is listed for this step.
5. O-Phospho-L-homoserine => L-Threonine. O-Phospho-L-homoserine + H2O <=> L-Threonine + Orthophosphate (R01466, EC 4.2.3.1). Catalysed by threonine synthase: thrC (FAK_27120).

Further reactions
- Glycine <=> L-Serine. 5,10-Methylenetetrahydrofolate + Glycine + H2O <=> Tetrahydrofolate + L-Serine (R00945, EC 2.1.2.1). Catalysed by glycine hydroxymethyltransferase: glyA (FAK_37840).
- 3-Phospho-D-glycerate <=> 3-Phosphonooxypyruvate. 3-Phospho-D-glycerate + NAD+ <=> 3-Phosphonooxypyruvate + NADH + H+ (R01513, EC 1.1.1.95). Catalysed by D-3-phosphoglycerate dehydrogenase / 2-oxoglutarate reductase: FAK_02580, FAK_34840.
- Glycine <=> L-2-Amino-3-oxobutanoic acid. Acetyl-CoA + Glycine <=> CoA + L-2-Amino-3-oxobutanoic acid (R00371, EC 2.3.1.29). Catalysed by glycine C-acetyltransferase: bioF (FAK_14520).
- Glycine <=> Glyoxylate. Glycine + 2-Oxoglutarate <=> Glyoxylate + L-Glutamate (R00372, EC 2.6.1.44). Catalysed by alanine-glyoxylate transaminase / serine-glyoxylate transaminase / serine-pyruvate transaminase: FAK_01430.
- L-Serine <=> Hydroxypyruvate. L-Serine + Pyruvate <=> Hydroxypyruvate + L-Alanine (R00585, EC 2.6.1.51). Catalysed by alanine-glyoxylate transaminase / serine-glyoxylate transaminase / serine-pyruvate transaminase: FAK_01430.
- L-Serine <=> Glycine. L-Serine + Glyoxylate <=> Hydroxypyruvate + Glycine (R00588, EC 2.6.1.45). Catalysed by alanine-glyoxylate transaminase / serine-glyoxylate transaminase / serine-pyruvate transaminase: FAK_01430.
- L-Serine => Phosphatidylserine. CDP-diacylglycerol + L-Serine <=> CMP + Phosphatidylserine (R01800, EC 2.7.8.8). Catalysed by CDP-diacylglycerol---serine O-phosphatidyltransferase: pssA (FAK_33190).
- L-Serine => L-Tryptophan. L-Serine + Indoleglycerol phosphate <=> L-Tryptophan + D-Glyceraldehyde 3-phosphate + H2O (R02722, EC 4.2.1.20). Catalysed by tryptophan synthase alpha chain: trpA (FAK_13430); tryptophan synthase beta chain: trpB (FAK_13420); tryptophan synthase beta chain: trpB (FAK_01300).
- D-Glycerate => 2-Phospho-D-glycerate. D-Glycerate + ATP <=> 2-Phospho-D-glycerate + ADP (R08572, EC 2.7.1.165). Catalysed by glycerate 2-kinase: FAK_02500, FAK_27850.
- 2-Phospho-D-glycerate <=> 3-Phospho-D-glycerate (R01518, EC 5.4.2.12). Catalysed by 2,3-bisphosphoglycerate-independent phosphoglycerate mutase: gpmI (FAK_25830); 2,3-bisphosphoglycerate-independent phosphoglycerate mutase: FAK_13110, apgM (FAK_25980).

Modules complete in this genome
- Glycine cleavage system (M00621)
